Alternate Carbon Metabolism in Vibrio tubiashii ATCC 19109
Subsystem of EMBL GEMs Vibrio tubiashii ATCC 19109, a genome-scale metabolic model of Vibrio tubiashii ATCC 19109. It holds 108 reactions and 103 genes.
The model file names no subsystems; reactions are grouped by the subsystem or pathway that their identifiers have in BiGG, VMH, KEGG or MetaCyc, so a group may be only a fragment of its pathway.

- H2O + 2-Hydroxyhepta-2-4-dienedioate → 2,4-Dihydroxyhept-2-enedioate in the cytosol. 2hh24dd hydratase, encoded by IX91_RS16565.
- 2,4-Dihydroxyhept-2-enedioate → Pyruvate + Succinic semialdehyde in the cytosol. 2,4-dihydroxyhept-2-ene-1,7-dioic acid aldolase (EC 4.1.2.52), no gene assigned.
- Methylisocitrate ⇌ Pyruvate + Succinate in the cytosol. Methylisocitrate lyase (EC 4.1.3.30), encoded by prpB or IX91_RS15425.
- D-Ribulose 5-phosphate ⇌ D-Arabinose 5-phosphate in the cytosol. Arabinose-5-phosphate isomerase (EC 5.3.1.13), encoded by IX91_RS01555.
- 1,4-alpha-D-glucan → Maltohexaose in the cytosol. Alpha-amylase, encoded by IX91_RS21505.
- Maltose + Maltohexaose → D-Glucose + Maltoheptaose in the cytosol. Amylomaltase (maltohexaose) (EC 2.4.1.25), encoded by malQ.
- H2O + Maltoheptaose → D-Glucose + Maltohexaose in the cytosol. Maltodextrin glucosidase (maltoheptaose) (EC 3.2.1.20), encoded by malZ or IX91_RS17915.
- H2O + Maltohexaose → D-Glucose + Maltopentaose in the cytosol. Maltodextrin glucosidase (maltohexaose) (EC 3.2.1.20), encoded by malZ or IX91_RS17915.
- Maltose + Maltopentaose → D-Glucose + Maltohexaose in the cytosol. Amylomaltase (maltopentaose) (EC 2.4.1.25), encoded by malQ.
- Maltohexaose + Phosphate ⇌ D-Glucose 1-phosphate + Maltopentaose in the cytosol. Maltodextrin phosphorylase (maltohexaose) (EC 2.4.1.1), encoded by IX91_RS22495.
- Maltopentaose + Phosphate ⇌ D-Glucose 1-phosphate + Maltotetraose in the cytosol. Maltodextrin phosphorylase (maltopentaose) (EC 2.4.1.1), encoded by IX91_RS22495.
- Maltoheptaose + Phosphate ⇌ D-Glucose 1-phosphate + Maltohexaose in the cytosol. Maltodextrin phosphorylase (maltoheptaose) (EC 2.4.1.1), encoded by IX91_RS22495.
- D-Glucose 1-phosphate ⇌ D-Glucose 6-phosphate in the cytosol. Phosphoglucomutase (EC 5.4.2.5), encoded by IX91_RS01880 or IX91_RS02380 or pgm or IX91_RS18870.
- Alpha-D-Galactose 1-phosphate + UDPglucose ⇌ D-Glucose 1-phosphate + UDPgalactose in the cytosol. UDPglucose--hexose-1-phosphate uridylyltransferase (EC 2.7.7.12), encoded by IX91_RS03095.
- UDPglucose ⇌ UDPgalactose in the cytosol. UDPglucose 4-epimerase (EC 5.1.3.2), encoded by IX91_RS00715 or IX91_RS00725 or galE.
- Maltose + Maltotetraose → D-Glucose + Maltopentaose in the cytosol. Amylomaltase (maltotetraose) (EC 2.4.1.25), encoded by malQ.
- H2O + Maltopentaose → D-Glucose + Maltotetraose in the cytosol. Maltodextrin glucosidase (maltopentaose) (EC 3.2.1.74), encoded by malZ or IX91_RS17915.
- H2O + Maltotetraose → D-Glucose + Maltotriose in the cytosol. Maltodextrin glucosidase (maltotetraose), encoded by malZ or IX91_RS17915.
- Maltose + Maltotriose → D-Glucose + Maltotetraose in the cytosol. Amylomaltase (maltotriose) (EC 2.4.1.25), encoded by malQ.
- H2O + Maltotriose → D-Glucose + Maltose in the cytosol. Maltodextrin glucosidase (maltotriose) (EC 3.2.1.20), encoded by malZ or IX91_RS17915.
- Trehalose ⇌ Maltose in the cytosol. Maltose trehalose isomerase (EC 5.4.99.16), encoded by IX91_RS15895.
- 1,4-alpha-D-glucan → Maltohexaose in the periplasm. Alpha-amylase (periplasm), encoded by WP_004747725.1.
- N-acetylmuramate 6-phosphate + H2O → N-Acetyl-D-glucosamine 6-phosphate + D-Lactate in the cytosol. N-acetylmuramate 6-phosphate hydrolase (EC 4.2.1.126), encoded by murQ.
- N-Acetyl-D-glucosamine 6-phosphate + H2O → Acetate + D-Glucosamine 6-phosphate in the cytosol. N-acetylglucosamine-6-phosphate deacetylase (EC 3.5.1.25), encoded by nagA or IX91_RS22895.
- D-Glucosamine 6-phosphate + H2O → D-Fructose 6-phosphate + Ammonium in the cytosol. Glucosamine-6-phosphate deaminase (EC 3.5.99.6), encoded by nagB.
- D-Fructose 6-phosphate + H2O → D-Fructose + Phosphate in the cytosol. D-fructose 6-phosphate phosphatase, encoded by IX91_RS16915.
- ATP + D-Fructose → ADP + D-Fructose 6-phosphate + H+ in the cytosol. Hexokinase (D-fructose:ATP) (EC 2.7.1.4), encoded by IX91_RS06350.
- D-Mannitol 1-phosphate + NAD+ ⇌ D-Fructose 6-phosphate + H+ + NADH in the cytosol. Mannitol-1-phosphate 5-dehydrogenase (EC 1.1.1.17), encoded by IX91_RS01890.
- D-Mannose 6-phosphate ⇌ D-Fructose 6-phosphate in the cytosol. Mannose-6-phosphate isomerase (EC 5.3.1.8), encoded by manA or IX91_RS07845.
- Adenosine + H2O → Adenine + D-Ribose in the cytosol. Adenosine hydrolase (EC 3.2.2.8), encoded by IX91_RS16640.
- ATP + D-Ribose → ADP + H+ + Alpha-D-Ribose 5-phosphate in the cytosol. Ribokinase (EC 2.7.1.15), encoded by rbsK.
- Alpha-D-Ribose 1-phosphate ⇌ Alpha-D-Ribose 5-phosphate in the cytosol. Phosphopentomutase (EC 5.4.2, 5.4.2.2, 5.4.2.7), encoded by IX91_RS02380 or IX91_RS11970.
- H2O + Alpha-D-Ribose 5-phosphate → Phosphate + D-Ribose in the cytosol. Ribose 5-phosphate phosphatase, encoded by IX91_RS16915.
- Methanol + NAD+ ⇌ Formaldehyde + H+ + NADH in the cytosol. Alcohol dehydrogenase (methanol) (EC 1.1.1.244), encoded by IX91_RS06300.
- D-Glyceraldehyde + H+ + NADH ⇌ Glycerol + NAD+ in the cytosol. Alcohol dehydrogenase (glycerol) (EC 1.1.1.72), encoded by IX91_RS06300 or IX91_RS14215.
- ATP + Glycerol → ADP + Glycerol 3-phosphate + H+ in the cytosol. Glycerol kinase (EC 2.7.1.30), encoded by glpK.
- Glycerol 3-phosphate + NADP+ ⇌ Dihydroxyacetone phosphate + H+ + NADPH in the cytosol. Glycerol-3-phosphate dehydrogenase (NADP) (EC 1.1.1.94), encoded by gpsA.
- D-Tagatose 1,6-biphosphate ⇌ Dihydroxyacetone phosphate + Glyceraldehyde 3-phosphate in the cytosol. Tagatose-bisphosphate aldolase (EC 4.1.2.40), no gene assigned.
- Glycerol 3-phosphate + H2O → Glycerol + Phosphate in the cytosol. Glycerol-3-phosphatase (EC 3.1.3.21), encoded by IX91_RS16915.
- NAD+ + Butanol ⇌ Butanal + H+ + NADH in the cytosol. Alcohol dehydrogenase (butanol) (EC 1.1.1, 1.1.1.-), encoded by IX91_RS06300.
- Butanal + H2O + NAD+ → Butyrate (n-C4:0) + 2 H+ + NADH in the cytosol. Aldehyde dehydrogenase (butanal, NAD), encoded by IX91_RS24075.
- H2O + NADP+ + Propanal → 2 H+ + NADPH + Propionate (n-C3:0) in the cytosol. Aldehyde dehydrogenase (propanal, NADP), encoded by exaC.
- ATP + CoA + Propionate (n-C3:0) → ADP + Phosphate + Propanoyl-CoA in the cytosol. Acetate-CoA ligase (ADP-forming) (EC 6.2.1.13), encoded by acs.
- H2O + Oxaloacetate + Propanoyl-CoA → 2-Methylcitrate + CoA + H+ in the cytosol. 2-methylcitrate synthase (EC 2.3.3.5), encoded by prpC or IX91_RS23550.
- 2-Methylcitrate → Cis-2-Methylaconitate + H2O in the cytosol. 2-methylcitrate dehydratase (EC 4.2.1.79), no gene assigned.
- Cis-2-Methylaconitate + H2O ⇌ Methylisocitrate in the cytosol. 2-methylisocitrate dehydratase (EC 4.2.1.99), encoded by acnB or acnD.
- Phosphate + Propanoyl-CoA → CoA + Propanoyl phosphate in the cytosol. Phosphate acetyltransferase (EC 2.3.1.8), encoded by pta.
- ADP + Propanoyl phosphate ⇌ ATP + Propionate (n-C3:0) in the cytosol. Propionate kinase (EC 2.7.2.15), encoded by IX91_RS20015.
- D Arabinose ⇌ D-Ribulose in the cytosol. L-fucose isomerase (EC 5.3.1.3), encoded by mutS.
- L-Arginine + H2O → L-Citrulline + Ammonium in the cytosol. Arginine deiminase (EC 3.5.3.6), encoded by arcA.
- L-ascorbate-6-phosphate + H2O → 3-keto-L-gulonate-6-phosphate + H+ in the cytosol. L-ascorbate 6-phosphate lactonase (EC 3.1.1.-), encoded by ulaG.
- 3-keto-L-gulonate-6-phosphate + H+ → CO2 + L-Xylulose 5-phosphate in the cytosol. 3-keto-L-gulonate 6-phosphate decarboxylase (EC 4.1.1.85), encoded by IX91_RS23055.
- L-Xylulose 5-phosphate → L-Ribulose 5-phosphate in the cytosol. L-xylulose 5-phosphate 3-epimerase (EC 5.1.3.22), encoded by IX91_RS23050 or IX91_RS23065.
- L-Ribulose 5-phosphate ⇌ D-Xylulose 5-phosphate in the cytosol. L-ribulose-phosphate 4-epimerase (EC 5.1.3.4), encoded by IX91_RS23065.
- H2O + Cyclic diguanosine monophosphate → H+ + 5-Phosphoguanylyl(3->5)guanosine in the cytosol. 3,5-cyclic-nucleotide phosphodiesterase, encoded by IX91_RS01980 or IX91_RS06705 or IX91_RS05090 or IX91_RS02530 or IX91_RS17415 or IX91_RS21615 or IX91_RS13310 or IX91_RS17660 or glnG.
- Cytidine + H2O → Cytosine + D-Ribose in the cytosol. Cytidine hydrolase (EC 3.2.2.8), encoded by IX91_RS16640.
- 2,3-diaminopropionate + H2O → 2 Ammonium + Pyruvate in the cytosol. 2,3-diaminopropionate amonnia lyase (EC 4.3.1.15), encoded by dpaL.
- Diacetylchitobiose-6-phosphate + H2O → N-Acetyl-D-glucosamine + N-Acetyl-D-glucosamine 6-phosphate in the cytosol. Diacetylchitobiose-6-phosphate hydrolase, no gene assigned.
- D-tartrate → H2O + Oxaloacetate in the cytosol. D(-)-tartrate dehydratase (EC 4.2.1.81), no gene assigned.
- Butanoyl-CoA + FAD + H2O + NAD+ → Acetoacetyl-CoA + FADH2 + H+ + NADH in the cytosol. Fatty acid oxidation (Butanoyl-CoA ), encoded by fadB and fadE.
- H2O + Sucrose 6-phosphate → D-Fructose + D-Glucose 6-phosphate in the cytosol. Beta-fructofuranosidase (EC 3.2.1.26), encoded by IX91_RS06345.
- ATP + D-Fructose 1-phosphate → ADP + D-Fructose 1,6-bisphosphate + H+ in the cytosol. Fructose-1-phosphate kinase (EC 2.7.1.56), encoded by pfkB.
- Glycerol 2-phosphate + H2O → Glycerol + Phosphate in the cytosol. Glycerol-2-phosphate phosphatase (EC 3.1.3.19), encoded by suhB.
- Beta D-Galactose → D-Galactose in the periplasm. Aldose-1-epimerase (EC 5.1.3.3), encoded by WP_004747880.1.
- H2O + Melibiose → D-Galactose + D-Glucose in the cytosol. A-galactosidase (melibiose) (EC 3.2.1.22), encoded by IX91_RS05375 or melA or malZ.
- ATP + D-Galactose ⇌ ADP + Alpha-D-Galactose 1-phosphate + H+ in the cytosol. Galactokinase (EC 2.7.1.6), encoded by galK.
- Galactitol 1-phosphate + NAD+ ⇌ H+ + NADH + D-Tagatose 6-phosphate in the cytosol. Galactitol-1-phosphate dehydrogenase (EC 1.1.1.251, 1.1.1.), encoded by IX91_RS18555.
- ATP + D-Tagatose 6-phosphate → ADP + H+ + D-Tagatose 1,6-biphosphate in the cytosol. Phosphofructokinase (EC 2.7.1.56), encoded by pfkB or pfkA.
- ATP + D-Gluconate → 6-Phospho-D-gluconate + ADP + H+ in the cytosol. Gluconokinase (EC 2.7.1.12), encoded by IX91_RS17080.
- D-Glucuronate ⇌ D-Fructuronate in the cytosol. Glucuronate isomerase (D-glucuronate) (EC 5.3.1.12), encoded by uxaC.
- D-Mannonate + NAD+ ⇌ D-Fructuronate + H+ + NADH in the cytosol. Mannonate oxidoreductase (EC 1.1.1.57), encoded by IX91_RS16515.
- D-Galacturonate ⇌ D-Tagaturonate in the cytosol. Glucuronate isomerase (D-galacturonate) (EC 5.3.1.12), encoded by uxaC.
- Hydroxypyruvate ⇌ 2-Hydroxy-3-oxopropanoate in the cytosol. Hydroxypyruvate isomerase (EC 5.3.1.22), encoded by hyi.
- 2-Hydroxy-3-oxopropanoate + H+ + NADH ⇌ (R)-Glycerate + NAD+ in the cytosol. Tartronate semialdehyde reductase (EC 1.1.1.60), encoded by IX91_RS22940 or IX91_RS10130.
- H+ + Hydroxypyruvate + NADH → (R)-Glycerate + NAD+ in the cytosol. Hydroxypyruvate reductase (NADH) (EC 1.1.1.81), encoded by IX91_RS00825 or IX91_RS23530 or IX91_RS07585 or IX91_RS12995.
- H+ + Hydroxypyruvate + NADPH → (R)-Glycerate + NADP+ in the cytosol. Hydroxypyruvate reductase (NADPH) (EC 1.1.1.81), encoded by IX91_RS00825.
- Myo-Inositol + NADP+ ⇌ H+ + NADPH + 2-Inosose in the cytosol. Ketoinositol reductase, encoded by IX91_RS18555 or IX91_RS09190.
- H2O + Lactose → D-Galactose + D-Glucose in the cytosol. B-galactosidase (EC 3.2.1.23), encoded by IX91_RS03035 or ebgA.
- H2O + L-Lactaldehyde + NAD+ → 2 H+ + L-Lactate + NADH in the cytosol. Lactaldehyde dehydrogenase (EC 1.2.1.22), encoded by IX91_RS24075 or IX91_RS16665 or exaC or adhE.
- H+ + L-Lactaldehyde + NADH ⇌ (S)-Propane-1,2-diol + NAD+ in the cytosol. Lacaldehyde reductase (S-propane-1,2-diol forming) (EC 1.1.1.77), encoded by IX91_RS06300.
- H2O + 2(alpha-D-Mannosyl-6-phosphate)-D-glycerate → (R)-Glycerate + D-Mannose 6-phosphate in the cytosol. 2-O-alpha-mannosyl-6-phosphate-D-glycerate hydrolase (EC 3.2.1.170), encoded by IX91_RS15890.
- H2O + D-Mannose 6-phosphate → D-Mannose + Phosphate in the cytosol. Mannose 6-phosphate phosphatase, encoded by IX91_RS16915.
- ATP + D-Mannose → ADP + H+ + D-Mannose 6-phosphate in the cytosol. Hexokinase (D-mannose:ATP) (EC 2.7.1.7), no gene assigned.
- D-Mannose 1-phosphate ⇌ D-Mannose 6-phosphate in the cytosol. Phosphomannomutase (EC 5.4.2.8), encoded by IX91_RS02380 or IX91_RS21875.
- D-Mannonate → 2-Dehydro-3-deoxy-D-gluconate + H2O in the cytosol. D-mannonate hydrolyase (EC 4.2.1.8), encoded by uxuA.
- 2-Dehydro-3-deoxy-D-gluconate + ATP → 2-Dehydro-3-deoxy-D-gluconate 6-phosphate + ADP + H+ in the cytosol. 2-dehydro-3-deoxygluconokinase (EC 2.7.1.45), encoded by IX91_RS15595.
- 2-Oxobutanoate + CoA → Formate + Propanoyl-CoA in the cytosol. 2-Oxobutanoate formate lyase (EC 2.3.1.54), encoded by grcA or pflB or (pflA and pflB) or (pflA and grcA and pflB).
- H+ + NADPH + O2 + Phenylacetyl-CoA → H2O + NADP+ + Ring 1,2-epoxyphenylacetyl-CoA in the cytosol. Ring 1,2-phenylacetyl-CoA epoxidase (NADPH), no gene assigned.
- Ring 1,2-epoxyphenylacetyl-CoA ⇌ 2-oxepin-2(3H)-ylideneacetyl-CoA in the cytosol. Ring 1,2-epoxyphenylacetyl-CoA isomerase (oxepin-CoA forming), no gene assigned.
- 2-oxepin-2(3H)-ylideneacetyl-CoA + 2 H2O + NADP+ → 3-oxo-5,6-dehydrosuberyl-CoA + 2 H+ + NADPH in the cytosol. Oxepin-CoA hydrolase/ 3-oxo-5,6-dehydrosuberyl-CoA semialdehyde dehydrogenase (NADP+), encoded by IX91_RS23985.
- 3-oxo-5,6-dehydrosuberyl-CoA + CoA → 2,3-dehydroadipyl-CoA + Acetyl-CoA in the cytosol. 3-oxo-5,6-dehydrosuberyl-CoA thiolase (EC 2.3.1.223), no gene assigned.
- 2,3-dehydroadipyl-CoA + H2O ⇌ (3S)-3-Hydroxyadipyl-CoA in the cytosol. 2,3-dehydroadipyl-CoA hydratase (EC 4.2.1.17), encoded by IX91_RS20370 or fadB or fadJ.
- (3S)-3-Hydroxyadipyl-CoA + NAD+ ⇌ H+ + NADH + 3-Oxoadipyl-CoA in the cytosol. 3-hydroxyadipyl-CoA dehydrogenase (NAD+) (EC 1.1.1.35), no gene assigned.
- Acetyl-CoA + Hexanoate (n-C6:0) → Acetate + Hexanoyl-CoA (n-C6:0CoA) in the cytosol. Acetyl-CoA:hexanoate-CoA transferase (EC 2.8.3.8), no gene assigned.
- 2-Phosphoglycolate + H2O → Glycolate + Phosphate in the cytosol. Phosphoglycolate phosphatase (EC 3.1.3.18), encoded by IX91_RS22550 or IX91_RS13850.
- 2-Deoxy-D-ribose 1-phosphate ⇌ 2-Deoxy-D-ribose 5-phosphate in the cytosol. Phosphopentomutase 2 (deoxyribose) (EC 5.4.2.7), encoded by IX91_RS11970.
- 2-Deoxy-D-ribose 5-phosphate → Acetaldehyde + Glyceraldehyde 3-phosphate in the cytosol. Deoxyribose-phosphate aldolase (EC 4.1.2.4), encoded by deoC.
- Acetaldehyde + H2O + NAD+ → Acetate + 2 H+ + NADH in the cytosol. Aldehyde dehydrogenase (acetaldehyde, NAD) (EC 1.2.1.5), encoded by IX91_RS24075 or IX91_RS15925 or IX91_RS16665 or exaC.
- Acetaldehyde + H2O + NADP+ → Acetate + 2 H+ + NADPH in the cytosol. Aldehyde dehydrogenase (acetaldehyde, NADP) (EC 1.2.1.5), encoded by exaC.
- H2O + Sucrose → D-Fructose + D-Glucose in the cytosol. Sucrose hydrolyzing enzyme (EC 3.2.1.48), encoded by IX91_RS06345 or IX91_RS17915.
- H2O + Alpha,alpha'-Trehalose 6-phosphate → D-Glucose 6-phosphate + D-Glucose in the cytosol. Trehalose-6-phosphate hydrolase (EC 3.2.1.93), encoded by treC or IX91_RS17915.
- H2O + UDP-N-acetyl-D-galactosamine → N-Acetyl-D-galactosamine 1-phosphate + 2 H+ + UMP in the periplasm. UDP-N-acetyl-D-galactosamine pyrophosphohydrolase (periplasm) (EC 3.6.1.45), encoded by ushA.
- H2O + UDP-N-acetyl-D-glucosamine → N-Acetyl-D-glucosamine 1-phosphate + 2 H+ + UMP in the periplasm. UDP-N-acetyl-D-glucosamine pyrophosphohydrolase (periplasm) (EC 3.6.1.45), encoded by ushA.
- H2O + UDPgalactose → Alpha-D-Galactose 1-phosphate + 2 H+ + UMP in the periplasm. UDPgalactose pyrophosphohydrolase (EC 3.6.1.45), encoded by ushA.
- H2O + UDPglucose → D-Glucose 1-phosphate + 2 H+ + UMP in the periplasm. UDPglucose pyrophosphohydrolase (EC 3.6.1.9), encoded by ushA.
- H2O + UDP-D-glucuronate → D-Glucuronate 1-phosphate + 2 H+ + UMP in the periplasm. UDP-D-glucuronate pyrophosphohydrolase (periplasm), encoded by ushA.
- H2O + Uridine → D-Ribose + Uracil in the cytosol. Uridine hydrolase (EC 3.2.2.3), encoded by IX91_RS16640.
- ATP + L-Xylulose → ADP + H+ + L-Xylulose 5-phosphate in the cytosol. L-xylulokinase (EC 2.7.1.53), encoded by IX91_RS06295.